Organism: Auritidibacter NML130574, genome GCF_003185725.2 (Actinomycetota); 2 of 6 orthologous groups of one pathway present.

- PckG, Phosphoenolpyruvate carboxykinase, GTP-dependent (COG1274; EC 4.1.1.32): DCC27_RS07410 (WP_110101197.1, 613 aa)
  oxaloacetate + GTP = phosphoenolpyruvate + GDP + CO2
- SuhB, Archaeal fructose-1,6-bisphosphatase (COG0483; EC 3.1.3.11): DCC27_RS01505 (WP_233242778.1, 277 aa), DCC27_RS05860 (WP_110110359.1, 300 aa), DCC27_RS06980 (WP_168186096.1, 306 aa)
  beta-D-fructose 1,6-bisphosphate + H2O = beta-D-fructose 6-phosphate + phosphate
Not found in this genome: PpsA (COG0574), PckA (COG1866), Fbp (COG0158), FbpC (COG3855)

Pathway or system: Gluconeogenesis.
